autosomal dominant thrombophilia due to protein S deficiency
Mus musculus, Rat Genome Database disease ontology annotations

A protein S deficiency characterized by reduced serum protein S levels and recurrent venous thrombosis that has material basis in heterozygous mutation in the PROS1 gene on chromosome 3q11.1.

Identifier: DOID:0111900
Synonyms: hereditary thrombophilia due to protein S deficiency, autosomal dominant; THPH5
Parent terms: is a autosomal dominant disease; is a protein S deficiency
Evidence codes: ISO sequence orthology

Genes annotated directly (4):
- Vwf (Von Willebrand factor): ISO from ClinVar PMID:12649144
- Pros1 (protein S (alpha)): ISO from CTD; ISO from OMIM; ISO from ClinVar PMID:10063989
- Ggcx (gamma-glutamyl carboxylase): ISO from ClinVar PMID:25741868
- Col2a1 (collagen, type II, alpha 1): ISO from ClinVar PMID:20179744
